4 hydroxyphenylacetate catabolism in Oenococcus oeni PSU 1
Subsystem of EMBL GEMs Oenococcus oeni PSU 1, a genome-scale metabolic model of Oenococcus oeni PSU 1. It holds 6 reactions and 2 genes.
The model file names no subsystems; reactions are grouped by the subsystem or pathway that their identifiers have in BiGG, VMH, KEGG or MetaCyc, so a group may be only a fragment of its pathway.

- FADH2 + O2 + 4-Hydroxyphenylacetate -> FAD + H2O + 3-4-Dihydroxyphenylacetate in the cytosol. 4 hydroxyphenylacetate 3 monooxygenase FADH2 (EC 1.14.14.9), no gene assigned.
- O2 + 3-4-Dihydroxyphenylacetate -> H+ + 2-Hydroxy-5-carboxymethylmuconate-Semialdehyde in the cytosol. 3 4 dihydroxyphenylacetate 2 3 dioxygenase (EC 1.13.11.15), no gene assigned.
- H2O + NAD+ + 2-Hydroxy-5-carboxymethylmuconate-Semialdehyde -> 2 H+ + NADH + 5-Carboxymethyl-2-hydroxymuconate in the cytosol. 4 carboxy 2 hydroxymuconate 6 semialdehyde dehydrogenase (EC 1.2.1.60), no gene assigned.
- H+ + 5-Carboxy-2-oxohept-3-enedioate -> CO2 + 2-Hydroxyhepta-2-4-dienedioate in the cytosol. 5 carboxy 2 oxohept 3 enedioate decarboxylation, no gene assigned.
- H2O + 2-Hydroxyhepta-2-4-dienedioate -> 4-Hydroxy-2-ketopimelate in the cytosol. 2hh24dd hydratase, encoded by J3U91_RS07635 [WP_002817284_1].
- 4-Hydroxy-2-ketopimelate -> Pyruvate + Succinic semialdehyde in the cytosol. 4h2kpi Lyase (EC 4.1.2.52), encoded by WP_002817282.1.